3',5'-cyclic AMP degradation in Furnarius figulus

Class: Purine metabolism. Proteins placed by automatic annotation (unreviewed entries).

Sub-pathway: AMP from 3',5'-cyclic AMP
Step 1 of 1: 3',5'-cyclic-AMP phosphodiesterase (EC 3.1.4.53). Genes: Pde8b (FURFIG_R01023, A0A7K5B355), Pde4b_0 (FURFIG_R04194, A0A7K5BC70)
  3',5'-cyclic AMP + H2O = AMP + H(+) [RHEA:25277]
